# Glyoxylate and dicarboxylate metabolism - Xiphophorus couchianus (Monterrey platyfish)
KEGG pathway xco00630
Organism: Xiphophorus couchianus (Monterrey platyfish) (Eukaryotes > Animals > Fishes > other Teleostei)
Genes are placed on KEGG's reference pathway by orthology. The organism may not use every step.
Class: Metabolism > Carbohydrate metabolism

## Propanoyl-CoA metabolism, propanoyl-CoA => succinyl-CoA (module M00741, complete in this genome)
1. Propanoyl-CoA => (S)-Methylmalonyl-CoA. ATP + Propanoyl-CoA + HCO3- <=> ADP + Orthophosphate + (S)-Methylmalonyl-CoA (R01859, EC 6.4.1.3). Catalysed by propionyl-CoA carboxylase alpha subunit: pcca (114138154); propionyl-CoA carboxylase beta subunit: pccb (114133900).
2. (S)-Methylmalonyl-CoA => (R)-Methylmalonyl-CoA. (R)-Methylmalonyl-CoA <=> (S)-Methylmalonyl-CoA (R02765, EC 5.1.99.1). Catalysed by methylmalonyl-CoA/ethylmalonyl-CoA epimerase: mcee (114142881).
3. (R)-Methylmalonyl-CoA <=> Succinyl-CoA (R00833, EC 5.4.99.2). Catalysed by methylmalonyl-CoA mutase: mmut (114158448).

## Photorespiration (module M00532, partly present)
1. D-Ribulose 1,5-bisphosphate => 2-Phosphoglycolate + 3-Phospho-D-glycerate. Reaction R03140. No gene is listed for this step.
2. 2-Phosphoglycolate => Glycolate. 2-Phosphoglycolate + H2O <=> Glycolate + Orthophosphate (R01334, EC 3.1.3.18). Catalysed by phosphoglycolate phosphatase: pgp (114157407).
3. Glycolate + Oxygen <=> Glyoxylate + Hydrogen peroxide (R00475, EC 1.1.3.15). Catalysed by (S)-2-hydroxy-acid oxidase: hao2 (114147463), hao1 (114148611).
4. Hydrogen peroxide => Oxygen. 2 Hydrogen peroxide <=> Oxygen + 2 H2O (R00009, EC 1.11.1.6). Catalysed by catalase: cat (114161247).
5. From the product of step 3: Glyoxylate + L-Glutamate => 2-Oxoglutarate + Glycine. Glycine + 2-Oxoglutarate <=> Glyoxylate + L-Glutamate (R00372, EC 2.6.1.44). Catalysed by alanine-glyoxylate transaminase / serine-glyoxylate transaminase / serine-pyruvate transaminase: agxtb (114145794), agxta (114151257).
* Alternative to step 5: Glyoxylate => Glycine. L-Alanine + Glyoxylate <=> Pyruvate + Glycine (R00369, EC 2.6.1.44). Catalysed by alanine-glyoxylate transaminase / serine-glyoxylate transaminase / serine-pyruvate transaminase: agxtb, agxta.
6. Glycine => L-Serine. 5,10-Methylenetetrahydrofolate + Glycine + H2O <=> Tetrahydrofolate + L-Serine (R00945, EC 2.1.2.1). Catalysed by glycine hydroxymethyltransferase: 114135573, 114148519, shmt1 (114160449).
7. L-Serine + Glyoxylate <=> Hydroxypyruvate + Glycine (R00588, EC 2.6.1.45). Catalysed by alanine-glyoxylate transaminase / serine-glyoxylate transaminase / serine-pyruvate transaminase: agxtb, agxta.
8. Hydroxypyruvate => D-Glycerate. D-Glycerate + NAD+ <=> Hydroxypyruvate + NADH + H+ (R01388, EC 1.1.1.81). Catalysed by glyoxylate/hydroxypyruvate reductase: grhpra (114138994), grhprb (114145121). Alternatively: D-Glycerate + NADP+ <=> Hydroxypyruvate + NADPH + H+ (R01392, EC 1.1.1.79, 1.1.1.81). Catalysed by glyoxylate/hydroxypyruvate reductase: grhpra, grhprb.
9. D-Glycerate => 3-Phospho-D-glycerate. Reaction R01514. No gene is listed for this step.
10. From the product of step 7: Glycine => Ammonia. Glycine + Tetrahydrofolate + NAD+ <=> 5,10-Methylenetetrahydrofolate + Ammonia + CO2 + NADH + H+ (R01221, EC 1.4.1.27). Catalysed by glycine cleavage system P protein (glycine dehydrogenase): gldc (114154354); dihydrolipoyl dehydrogenase: dld (114143110); glycine cleavage system T protein (aminomethyltransferase): amt (114148357); glycine cleavage system H protein: gcshb (114142675), 114161618.

## Glyoxylate cycle (module M00012, partly present)
1. Acetyl-CoA + Oxaloacetate <=> Citrate. Citrate + CoA <=> Acetyl-CoA + H2O + Oxaloacetate (R00351, EC 2.3.3.1). Catalysed by citrate synthase: cs (114140486).
2. Citrate <=> cis-Aconitate. Citrate <=> cis-Aconitate + H2O (R01325, EC 4.2.1.3). Catalysed by aconitate hydratase: aco2 (114151865), aco1 (114157065), 114159653.
3. cis-Aconitate <=> Isocitrate. Isocitrate <=> cis-Aconitate + H2O (R01900, EC 4.2.1.3). Catalysed by aconitate hydratase: aco2, aco1, 114159653.
4. Isocitrate => Glyoxylate. Reaction R00479. No gene is listed for this step.
5. Acetyl-CoA + Glyoxylate => (S)-Malate. Reaction R00472 or R00473 then R10612. No gene is listed for this step.
6. (S)-Malate <=> Oxaloacetate. (S)-Malate + NAD+ <=> Oxaloacetate + NADH + H+ (R00342, EC 1.1.1.37). Catalysed by malate dehydrogenase: mdh1ab (114138454), 114144268; malate dehydrogenase: mdh2 (114141831).

## Further reactions
* Acetyl-CoA => Acetoacetyl-CoA. 2 Acetyl-CoA <=> CoA + Acetoacetyl-CoA (R00238, EC 2.3.1.9). Catalysed by acetyl-CoA C-acetyltransferase: acat1 (114153508), acat2 (114158694).
* (2S)-Ethylmalonyl-CoA <=> (2R)-Ethylmalonyl-CoA (R09979, EC 5.1.99.1). Catalysed by methylmalonyl-CoA/ethylmalonyl-CoA epimerase: mcee.
* Glycolate <=> Glyoxylate. Glycolate + NADP+ <=> Glyoxylate + NADPH + H+ (R00465, EC 1.1.1.79). Catalysed by glyoxylate/hydroxypyruvate reductase: grhpra, grhprb.
* L-Glutamate => L-Glutamine. ATP + L-Glutamate + Ammonia <=> ADP + Orthophosphate + L-Glutamine (R00253, EC 6.3.1.2). Catalysed by glutamine synthetase: glula (114146653), 114149086, glulb (114151293).
* Hydroxypyruvate <=> 2-Hydroxy-3-oxopropanoate (R01394, EC 5.3.1.22). Catalysed by hydroxypyruvate isomerase: hyi (114139446).
* D-Glycerate => 2-Phospho-D-glycerate. D-Glycerate + ATP <=> 2-Phospho-D-glycerate + ADP (R08572, EC 2.7.1.165). Catalysed by glycerate 2-kinase: glyctk (114135078).
* Acetate => Acetyl-CoA. ATP + Acetate + CoA <=> AMP + Diphosphate + Acetyl-CoA (R00235, EC 6.2.1.1). Catalysed by acetyl-CoA synthetase: acss2 (114140291), acss2l (114146866), acss1 (114158659).
* 4-Hydroxy-2-oxoglutarate <=> Pyruvate + Glyoxylate (R00470, EC 4.1.3.16). Catalysed by 4-hydroxy-2-oxoglutarate aldolase: hoga1 (114145238).
* N-Formylderivatives => Formate. L-Formylkynurenine + H2O <=> Formate + L-Kynurenine (R01959, EC 3.5.1.9). Catalysed by arylformamidase: afmid (114145174).

## Compounds on the reference map, across all species
Oxygen; CO2; Ammonia; Pyruvate; Acetyl-CoA; L-Glutamate; 2-Oxoglutarate; Hydrogen peroxide; Acetate; Oxaloacetate; Glycine; Succinate; Glyoxylate; Formate; L-Glutamine; L-Serine; Succinyl-CoA; Propanoyl-CoA; Glycerone phosphate; Butanoyl-CoA; (S)-Malate; Citrate; Glycolate; Hydroxypyruvate; 3-Phospho-D-glycerate; Oxalate; D-Glycerate; Glycolaldehyde; Isocitrate; Oxalyl-CoA; Acetoacetyl-CoA; cis-Aconitate; meso-Tartaric acid; 2-Phospho-D-glycerate; (S)-Methylmalonyl-CoA; Formyl-CoA; Crotonoyl-CoA; Pentanoyl-CoA; (R,R)-Tartaric acid; Dihydroxyfumarate; 2-Phosphoglycolate; 4-Hydroxy-2-oxoglutarate; 2-Hydroxy-3-oxopropanoate; D-Ribulose 1,5-bisphosphate; (R)-Methylmalonyl-CoA; Ethylene glycol; Mesaconate; 3-Ethylmalate; 3-Oxalomalate; 3-Propylmalate; Formyl phosphate; 2-Hydroxy-3-oxoadipate; 2-Hydroxy-3-oxosuccinate; trans-2,3-Epoxysuccinate; (R)-3-Hydroxybutanoyl-CoA; L-threo-3-Methylaspartate; L-Malyl-CoA; L-erythro-3-Methylmalyl-CoA; 2-Methylfumaryl-CoA; N-Formylderivatives; (2S)-Ethylmalonyl-CoA; (2S)-Methylsuccinyl-CoA; (2R)-Ethylmalonyl-CoA; D-Ribulose 1-phosphate

## Modules complete in this genome
* Propanoyl-CoA metabolism, propanoyl-CoA => succinyl-CoA (M00741)
* Glycine cleavage system (M00621)

## Related pathways
* Glycolysis / Gluconeogenesis; Citrate cycle (TCA cycle); Pentose phosphate pathway; Ascorbate and aldarate metabolism; Fatty acid degradation; Purine metabolism; Alanine, aspartate and glutamate metabolism; Glycine, serine and threonine metabolism; Pyruvate metabolism; Vitamin B6 metabolism; Nitrogen metabolism
